Organism: Legionella tucsonensis. Proteins placed by automatic annotation (unreviewed entries).

Sub-pathway: protoheme from protoporphyrin-IX
Step 1 of 1: protoporphyrin ferrochelatase (EC 4.98.1.1); coproporphyrin ferrochelatase (EC 4.99.1.9). Genes: hemH (Ltuc_2342, A0A0W0ZZG9)
  heme b + 2 H(+) = protoporphyrin IX + Fe(2+) [RHEA:22584]
  Fe-coproporphyrin III + 2 H(+) = coproporphyrin III + Fe(2+) [RHEA:49572]

Not placed at a step:
Other members. Genes: hemY (Ltuc_2777, A0A0W0ZQX1)

Pathway: protoheme biosynthesis (porphyrin-containing compound metabolism) in Legionella tucsonensis.
